A KEGG organism pathway
Organism: Sphingomonas cannabina (Prokaryotes > Bacteria > Alphaproteobacteria > Sphingomonas)
The steps and any description are KEGG's general ones. This genome's genes are matched to them by orthology.

Reactions:
* Palmitoyl-CoA => Hexadecanoic acid. Palmitoyl-CoA + H2O <=> CoA + Hexadecanoic acid (R01274, EC 3.1.2.20, 3.1.2.-). Catalysed by acyl-CoA thioesterase II: LZK98_12710; acyl-CoA thioesterase: LZK98_18235.

This pathway is Biosynthesis of unsaturated fatty acids - Sphingomonas cannabina.
KEGG pathway scab01040
Class: Metabolism > Lipid metabolism
